One subsystem of EMBL GEMs Hoeflea phototrophica DFL 43, a genome-scale metabolic model of Hoeflea phototrophica DFL 43: 60 reactions and 68 genes.
The model file names no subsystems; reactions are grouped by the subsystem or pathway that their identifiers have in BiGG, VMH, KEGG or MetaCyc, so a group may be only a fragment of its pathway.

1. 2 Phosphoglycolate transport inout via proton symport
   H+ [extracellular space] + 2-Phosphoglycolate [extracellular space] ⇌ 2-Phosphoglycolate [cytosol] + H+ [cytosol]

2. 3  AMP transport inout via proton symport
   3'-AMP [extracellular space] + H+ [extracellular space] ⇌ H+ [cytosol] + 3'-AMP [cytosol]

3. 3  CMP transport in via proton symport
   3'-cmp [extracellular space] + H+ [extracellular space] ⇌ H+ [cytosol] + 3'-cmp [cytosol]

4. Guanosine 3  phsophate transport inout via proton symport
   3'-GMP [extracellular space] + H+ [extracellular space] ⇌ H+ [cytosol] + 3'-GMP [cytosol]

5. 3  UMP transport in via proton symport
   3'-UMP [extracellular space] + H+ [extracellular space] ⇌ H+ [cytosol] + 3'-UMP [cytosol]

6. 5 Methylthio D ribose transport inout via proton symport
   5-Methylthio-D-ribose [extracellular space] + H+ [extracellular space] ⇌ 5-Methylthio-D-ribose [cytosol] + H+ [cytosol]

7. 4 aminobenzoate extracellular to cytosol
   4-Aminobenzoate [extracellular space] ⇌ 4-Aminobenzoate [cytosol]

8. L-arabinose transport via ABC system, EC 3.6.3.17
   ATP [cytosol] + H2O [cytosol] + L-Arabinose [extracellular space] → ADP [cytosol] + L-Arabinose [cytosol] + H+ [cytosol] + Phosphate [cytosol]
   Genes: WP_007196276.1

9. L-arabinose transport via proton symport
   L-Arabinose [extracellular space] + H+ [extracellular space] ⇌ L-Arabinose [cytosol] + H+ [cytosol]

10. Calcium efflux  via ABC system, EC 3.6.3, 3.6.3.8
   ATP [cytosol] + Calcium [cytosol] + H2O [cytosol] → ADP [cytosol] + H+ [cytosol] + Phosphate [cytosol] + Calcium [extracellular space]
   Genes: WP_007198353.1

11. Cadmium transport out via ABC system, EC 3.6.3.46
   ATP [cytosol] + Cadmium [cytosol] + H2O [cytosol] → ADP [cytosol] + H+ [cytosol] + Phosphate [cytosol] + Cadmium [extracellular space]
   Genes: WP_040449470.1

12. Choline sulfate transport in via ABC system
   ATP [cytosol] + H2O [cytosol] + Choline sulfate [extracellular space] → ADP [cytosol] + H+ [cytosol] + Phosphate [cytosol] + Choline sulfate [cytosol]

13. Citrate transport in via Ni complex
   Citrate [extracellular space] + H+ [extracellular space] + Nickel [extracellular space] → Citrate [cytosol] + H+ [cytosol] + Nickel [cytosol]

14. Citrate transport in via Co complex
   Citrate [extracellular space] + Co2+ [extracellular space] + H+ [extracellular space] → Citrate [cytosol] + Co2+ [cytosol] + H+ [cytosol]

15. COAt
   Coenzyme A [extracellular space] ⇌ Coenzyme A [cytosol]

16. Copper export via ATPase, EC 3.6.3.4
   ATP [cytosol] + Cu2+ [cytosol] + H2O [cytosol] → ADP [cytosol] + H+ [cytosol] + Phosphate [cytosol] + Cu2+ [extracellular space]
   Genes: WP_040450421.1

17. Diacetyl transport out via proton antiport
   H+ [extracellular space] + Diacetyl [cytosol] → H+ [cytosol] + Diacetyl [extracellular space]

18. D-alanine transport via proton symport
   D-Alanine [extracellular space] + H+ [extracellular space] ⇌ D-Alanine [cytosol] + H+ [cytosol]
   Genes: WP_040450437.1

19. Dextrin transport in via proton symport
   H+ [extracellular space] + Dextrin [extracellular space] → H+ [cytosol] + Dextrin [cytosol]

20. Dihydroxyacetone transport via facilitated diffusion
   Dihydroxyacetone [extracellular space] ⇌ Dihydroxyacetone [cytosol]

21. D-serine transport via proton symport
   H+ [extracellular space] + D-Serine [extracellular space] ⇌ H+ [cytosol] + D-Serine [cytosol]
   Genes: WP_040450437.1

22. Iron (II) transport via ABC system
   ATP [cytosol] + H2O [cytosol] + Fe2+ [extracellular space] → ADP [cytosol] + Fe2+ [cytosol] + H+ [cytosol] + Phosphate [cytosol]
   Genes: WP_007198148.1 or WP_040450620.1

23. D-fructose transport via PEP:Pyr PTS
   Phosphoenolpyruvate [cytosol] + D-Fructose [extracellular space] → D-Fructose 1-phosphate [cytosol] + Pyruvate [cytosol]
   Genes: WP_007199854.1 or (WP_007199080.1 and WP_007199517.1 and WP_007199854.1)

24. D-galactonate transport via proton symport, reversible
   D-Galactonate [extracellular space] + H+ [extracellular space] ⇌ D-Galactonate [cytosol] + H+ [cytosol]
   Genes: WP_007199159.1

25. Galactarate transport in via proton symport
   H+ [extracellular space] + D Galactarate [extracellular space] → H+ [cytosol] + D Galactarate [cytosol]

26. D-glucose transport via ABC system, EC 3.6.3.17
   ATP [cytosol] + H2O [cytosol] + D-Glucose [extracellular space] → ADP [cytosol] + D-Glucose [cytosol] + H+ [cytosol] + Phosphate [cytosol]
   Genes: WP_007199012.1 and WP_007199244.1 and WP_040449181.1

27. L-glutamine transport via ABC system, EC 3.6.3.21
   ATP [cytosol] + H2O [cytosol] + L-Glutamine [extracellular space] → ADP [cytosol] + L-Glutamine [cytosol] + H+ [cytosol] + Phosphate [cytosol]
   Genes: WP_007197778.1 and WP_007199336.1 and WP_040449409.1

28. L-glutamate transport via ABC system, EC 3.6.3.21
   ATP [cytosol] + H2O [cytosol] + L-Glutamate [extracellular space] → ADP [cytosol] + L-Glutamate [cytosol] + H+ [cytosol] + Phosphate [cytosol]
   Genes: WP_007197778.1 and WP_040449409.1

29. Glycine transport via ABC system
   ATP [cytosol] + H2O [cytosol] + Glycine [periplasm] → ADP [cytosol] + Glycine [cytosol] + H+ [cytosol] + Phosphate [cytosol]
   Genes: WP_007197503.1 and WP_007197504.1 and WP_007197505.1 and WP_007197506.1

30. Glycine betaine transport via proton symport, reversible
   Glycine betaine [extracellular space] + H+ [extracellular space] ⇌ Glycine betaine [cytosol] + H+ [cytosol]
   Genes: WP_040449195.1

31. Sn-Glycerol 3-phosphate transport via ABC system, EC 3.6.3.20
   ATP [cytosol] + H2O [cytosol] + Glycerol 3-phosphate [extracellular space] → ADP [cytosol] + Glycerol 3-phosphate [cytosol] + H+ [cytosol] + Phosphate [cytosol]
   Genes: WP_007196410.1 and WP_007196411.1 and WP_007196412.1 and WP_007196413.1

32. Mercury transport
   Hg2+ [extracellular space] ⇌ Hg2+ [cytosol]
   Genes: WP_052093226.1

33. Lactose transport via PEP:Pyr PTS
   Phosphoenolpyruvate [cytosol] + Lactose [extracellular space] → Pyruvate [cytosol] + Lactose-6-phosphate [cytosol]

34. L lysine transport out via proton antiport reversible
   L-Lysine [cytosol] + H+ [extracellular space] → H+ [cytosol] + L-Lysine [extracellular space]
   Genes: WP_007196654.1

35. D malate transport in via proton symport
   H+ [extracellular space] + D-Malate [extracellular space] → H+ [cytosol] + D-Malate [cytosol]

36. Maltose transport via ABC system, EC 3.6.3.19
   ATP [cytosol] + H2O [cytosol] + Maltose [extracellular space] → ADP [cytosol] + H+ [cytosol] + Maltose [cytosol] + Phosphate [cytosol]
   Genes: WP_007199012.1 and WP_007199244.1 and WP_040449181.1

37. MALTHPabc
   ATP [cytosol] + H2O [cytosol] + Maltoheptaose [extracellular space] → ADP [cytosol] + H+ [cytosol] + Maltoheptaose [cytosol] + Phosphate [cytosol]
   Genes: WP_007199012.1 and WP_007199244.1 and WP_040449181.1

38. Mannotetraose transport via ABC transporter
   ATP [cytosol] + H2O [cytosol] + Mannotetraose [extracellular space] → ADP [cytosol] + H+ [cytosol] + Phosphate [cytosol] + Mannotetraose [cytosol]

39. Magnesium transport in/out via permease (no H+)
   Magnesium [extracellular space] → Magnesium [cytosol]
   Genes: WP_007197164.1

40. Manganese transport via ABC system, EC 3.6.3.35
   ATP [cytosol] + H2O [cytosol] + Mn2+ [extracellular space] → ADP [cytosol] + H+ [cytosol] + Mn2+ [cytosol] + Phosphate [cytosol]
   Genes: WP_007199722.1

41. NADH: quinone oxidoreductas, NQR-type
   4 H+ [cytosol] + Sodium [cytosol] + Nicotinamide adenine dinucleotide - reduced [cytosol] + Ubiquinone-8 [cytosol] → Nicotinamide adenine dinucleotide [cytosol] + Ubiquinol-8 [cytosol] + 3 H+ [periplasm] + Sodium [periplasm]
   Genes: WP_007198975.1 and WP_007198976.1 and WP_007198977.1 and WP_040449339.1 and WP_040449341.1 and WP_084594719.1

42. Ammonia ireversible transport (periplasm)
   H+ [periplasm] + Ammonium [periplasm] → H+ [cytosol] + Ammonium [cytosol]
   Genes: WP_007199427.1

43. O-antigen unit (O5) translocase
   H+ [periplasm] + Undecaprenyl diphosphate galactose-rhamnose-mannose-abequose-acetyl [cytosol] → H+ [cytosol] + Undecaprenyl diphosphate galactose-rhamnose-mannose-abequose-acetyl [periplasm]

44. O-antigen unit (O5) translocase
   Undecaprenyl diphosphate galactose-rhamnose-mannose-abequose-acetyl [periplasm] → Undecaprenyl diphosphate galactose-rhamnose-mannose-abequose-acetyl [extracellular space]

45. Phosphate transport via ABC system, EC 3.6.3.27
   ATP [cytosol] + H2O [cytosol] + Phosphate [extracellular space] → ADP [cytosol] + H+ [cytosol] + 2 Phosphate [cytosol]
   Genes: WP_007200036.1

46. Putrescine transport via ABC system, EC 3.6.3.31
   ATP [cytosol] + H2O [cytosol] + Putrescine [extracellular space] → ADP [cytosol] + H+ [cytosol] + Phosphate [cytosol] + Putrescine [cytosol]
   Genes: (WP_007195929.1 and WP_007195930.1 and WP_007195932.1 and WP_007195933.1) or (WP_007197085.1 and WP_007197088.1 and WP_007198669.1 and WP_040450433.1)

47. Agmatine/putrescine antiporter (periplasm)
   Putrescine [cytosol] + Agmatine [periplasm] ⇌ Agmatine [cytosol] + Putrescine [periplasm]

48. Raffinose transport in via proton symport
   H+ [extracellular space] + Raffinose [extracellular space] → H+ [cytosol] + Raffinose [cytosol]

49. D-ribose transport via ABC system, EC 3.6.3.17
   ATP [cytosol] + H2O [cytosol] + D-Ribose [extracellular space] → ADP [cytosol] + H+ [cytosol] + Phosphate [cytosol] + D-Ribose [cytosol]
   Genes: (WP_007196187.1 and WP_007199068.1 and WP_052093159.1) or (WP_007199012.1 and WP_007199244.1 and WP_040449181.1)

50. Sulfate transport in via proton symport
   H+ [extracellular space] + Sulfate [extracellular space] → H+ [cytosol] + Sulfate [cytosol]
   Genes: WP_007198018.1 or WP_007199984.1

51. Spermidine transport via ABC system, EC 3.6.3.31
   ATP [cytosol] + H2O [cytosol] + Spermidine [extracellular space] → ADP [cytosol] + H+ [cytosol] + Phosphate [cytosol] + Spermidine [cytosol]
   Genes: WP_007197085.1 and WP_007197088.1 and WP_007198669.1 and WP_040450433.1

52. Sulfur diffusion
   Sulfur [extracellular space] ⇌ Sulfur [cytosol]
   Genes: none (spontaneous)

53. Taurine transport via ABC system, EC 3.6.3.36
   ATP [cytosol] + H2O [cytosol] + Taurine [extracellular space] → ADP [cytosol] + H+ [cytosol] + Phosphate [cytosol] + Taurine [cytosol]
   Genes: WP_007199540.1 and WP_007199542.1 and WP_040449438.1

54. Thiamine transport via ABC system
   ATP [cytosol] + H2O [cytosol] + Thiamin [extracellular space] → ADP [cytosol] + H+ [cytosol] + Phosphate [cytosol] + Thiamin [cytosol]
   Genes: WP_007199194.1 and WP_007199195.1 and WP_007199196.1

55. Trehalose  transport via ABC system
   ATP [cytosol] + H2O [cytosol] + Trehalose [extracellular space] → ADP [cytosol] + H+ [cytosol] + Phosphate [cytosol] + Trehalose [cytosol]
   Genes: WP_007199012.1 and WP_007199244.1 and WP_040449181.1

56. Trehalose transport via PEP:Pyr PTS, EC 2.7.1.69
   Phosphoenolpyruvate [cytosol] + Trehalose [extracellular space] → Pyruvate [cytosol] + Alpha,alpha'-Trehalose 6-phosphate [cytosol]

57. D-xylose transport via ABC system
   ATP [cytosol] + H2O [cytosol] + D-Xylose [extracellular space] → ADP [cytosol] + H+ [cytosol] + Phosphate [cytosol] + D-Xylose [cytosol]
   Genes: (WP_007196182.1 and WP_007197232.1 and WP_007199068.1) or (WP_007196285.1 and WP_007197860.1 and WP_007197861.1) or (WP_007199012.1 and WP_007199244.1 and WP_040449181.1) or (WP_007196300.1 and WP_007196544.1 and WP_007196545.1 and WP_007197900.1 and WP_040449833.1)

58. Zinc transport via ABC system, EC 3.6.3.5
   ATP [cytosol] + H2O [cytosol] + Zinc [extracellular space] → ADP [cytosol] + H+ [cytosol] + Phosphate [cytosol] + Zinc [cytosol]
   Genes: WP_007199722.1

59. Nitrate transport in via proton symport
   Nitrate [cytosol] + H+ [extracellular space] → H+ [cytosol] + Nitrate [extracellular space]

60. Nitrate transport in via nitrite antiport
   Nitrite [cytosol] + Nitrate [extracellular space] → Nitrate [cytosol] + Nitrite [extracellular space]
   Genes: WP_007196800.1

Genes: WP_007196276.1, WP_007198353.1, WP_040449470.1, WP_040450421.1, WP_040450437.1, WP_007198148.1, WP_040450620.1, WP_007199854.1, WP_007199080.1, WP_007199517.1, WP_007199159.1, WP_007199012.1, WP_007199244.1, WP_040449181.1, WP_007197778.1, WP_007199336.1, WP_040449409.1, WP_007197503.1, WP_007197504.1, WP_007197505.1, WP_007197506.1, WP_040449195.1, WP_007196410.1, WP_007196411.1, WP_007196412.1, WP_007196413.1, WP_052093226.1, WP_007196654.1, WP_007197164.1, WP_007199722.1, WP_007198975.1, WP_007198976.1, WP_007198977.1, WP_040449339.1, WP_040449341.1, WP_084594719.1, WP_007199427.1, WP_007196800.1, WP_007200036.1, WP_007195929.1, WP_007195930.1, WP_007195932.1, WP_007195933.1, WP_007197085.1, WP_007197088.1, WP_007198669.1, WP_040450433.1, WP_007196187.1, WP_007199068.1, WP_052093159.1, WP_007198018.1, WP_007199984.1, WP_007199540.1, WP_007199542.1, WP_040449438.1, WP_007199194.1, WP_007199195.1, WP_007199196.1, WP_007196182.1, WP_007197232.1, WP_007196285.1, WP_007197860.1, WP_007197861.1, WP_007196300.1, WP_007196544.1, WP_007196545.1, WP_007197900.1, WP_040449833.1

Subsystem: Transport